One subsystem of EMBL GEMs Mesoflavibacter zeaxanthinifaciens S86, a genome-scale metabolic model of Mesoflavibacter zeaxanthinifaciens S86: 7 reactions and 7 genes.
The model file names no subsystems; reactions are grouped by the subsystem or pathway that their identifiers have in BiGG, VMH, KEGG or MetaCyc, so a group may be only a fragment of its pathway.

reaction | equation | compartment | EC | gene rule | PMID
Acetyl CoA C acyltransferase  decanoyl CoA | Acetyl-CoA + Decanoyl CoA <-> 3-Oxododecanoyl-CoA + CoA | cytosol | 2.3.1.16 | WP_010518920.1 | -
Acetyl CoA C acyltransferase  dodecanoyl CoA | Acetyl-CoA + Dodecanoyl CoA n C120CoA <-> 3-Oxotetradecanoyl-CoA + CoA | cytosol | - | WP_010518920.1 | -
Acyl CoA dehydrogenase  2 methylbutnoyl CoA | O2 + 2 2-Methylbutanoyl-CoA -> 2 H2O + 2 Trans-2-Methylbut-2-enoyl-CoA | cytosol | 1.3.99.2 | WP_010518919.1 | -
Acyl CoA dehydrogenase  decanoyl CoA | NAD+ + Decanoyl CoA <-> Trans-Dec-2-enoyl-CoA + H+ + NADH | cytosol | 1.1.1, 1.3.99.3 | WP_010519319.1 or WP_010519819.1 | -
Acyl CoA dehydrogenase  dodecanoyl CoA | NAD+ + Dodecanoyl CoA n C120CoA <-> H+ + NADH + Trans Dodec 2 enoyl CoA | cytosol | - | WP_010519319.1 or WP_010519819.1 | -
3 hydroxyacyl CoA dehydrogenase | NAD+ + 3-Hydroxy-2-methylpropanoate -> H+ + NADH + S Methylmalonate semialdehyde | cytosol | - | WP_010518921.1 | -
B-ketoacyl synthetase (n-C14:0) | Acetyl-CoA + 17 H+ + 6 Malonyl-CoA + 12 NADPH -> 6 CO2 + 7 CoA + 5 H2O + 12 NADP+ + Tetradecanoate (n-C14:0) | cytosol | 2.3.1.41 | WP_010519345.1 and WP_010519574.1 | -

Genes: WP_010518920.1, WP_010518919.1, WP_010519319.1, WP_010519819.1, WP_010518921.1, WP_010519345.1, WP_010519574.1

Subsystem: Lipids